Isopentenyl diphosphate biosynthesis via mevalonate pathway in Salpingoeca rosetta

Class: Isoprenoid biosynthesis. Proteins placed by automatic annotation (unreviewed entries).

Sub-pathway: isopentenyl diphosphate from (R)-mevalonate
Step 1 of 3: mevalonate kinase (EC 2.7.1.36). Genes: PTSG_09431 (F2UML6)
  (R)-mevalonate + ATP = (R)-5-phosphomevalonate + ADP + H(+) [RHEA:17065]

Not placed at a step:
Other members. Genes: PTSG_09211 (F2UN14)
